# Cell wall organisation > hemicellulose > xylan > biosynthesis > glucuronosyltransferase activities

Organism: Spirodela polyrhiza
Source: MapMan bin assignment (PLAZA 5.0)

Cell wall organisation > hemicellulose > xylan > biosynthesis > glucuronosyltransferase activities > glucuronosyltransferase (GUX) (2):
Spipo15G0019300, Spipo4G0090700

Cell wall organisation > hemicellulose > xylan > biosynthesis > glucuronosyltransferase activities > glucuronoxylan glucuronosyltransferase (IRX7) (1):
Spipo1G0029100

Identifier: 21.2.2.1.2
Parent bin: Cell wall organisation > hemicellulose > xylan > biosynthesis
Child terms with annotated genes: Cell wall organisation > hemicellulose > xylan > biosynthesis > glucuronosyltransferase activities > glucuronosyltransferase (GUX) (2); Cell wall organisation > hemicellulose > xylan > biosynthesis > glucuronosyltransferase activities > glucuronoxylan glucuronosyltransferase (IRX7) (1)
